N(7)-methylguanine-tRNA biosynthesis in Bifidobacterium ramosum

Class: tRNA modification. Proteins placed by automatic annotation (unreviewed entries).

Member: tRNA (guanine(46)-N(7))-methyltransferase (EC 2.1.1.33). Genes: trmB (DSM100688_1151, A0A6L4X0X4)
  guanosine(46) in tRNA + S-adenosyl-L-methionine = N(7)-methylguanosine(46) in tRNA + S-adenosyl-L-homocysteine [RHEA:42708]
